Organism: Sousa chinensis. Proteins placed by automatic annotation (unreviewed entries).

Sub-pathway: CTP from cytidine
Step 1 of 3: uridine/cytidine kinase (EC 2.7.1.48). Genes: DBR06_SOUSAS9210111 (A0A484GPR1)
  uridine + ATP = UMP + ADP + H(+) [RHEA:16825]
  cytidine + ATP = CMP + ADP + H(+) [RHEA:24674]

Pathway: CTP biosynthesis via salvage pathway (pyrimidine metabolism) in Sousa chinensis.
